Organism: Oryza rufipogon
Source: OrufipogonCyc enzyme list, placed on PMN pathways by enzyme name (computationally predicted pathway/genome database)

Reactions in order:
1. GDP + a reduced thioredoxin => dGDP + an oxidized thioredoxin + H2O (EC 1.17.4.1)
   enzyme: ribonucleoside-diphosphate reductase, encoded by ORUFI06G10230, ORUFI02G37940, ORUFI06G01600, ORUFI06G04570
2. ATP + dGDP => ADP + dGTP (EC 2.7.4.6)
   no enzyme is linked to this step in the database

Genes (4): ORUFI06G10230, ORUFI02G37940, ORUFI06G01600, ORUFI06G04570

The pathway described above is: guanosine deoxyribonucleotides de novo biosynthesis I

Identifier: PWY-7226
Pathway class: Guanosine Deoxyribonucleotide De Novo Biosynthesis
Part of: superpathway of purine nucleotides de novo biosynthesis I; superpathway of guanosine nucleotides de novo biosynthesis I
Linked pathways: GDP -> guanosine ribonucleotides de novo biosynthesis
Evidence in the reference record: experimental

Summary (from the reference record of this pathway):
Once the ribonucleoside GDP is formed (see guanosine ribonucleotides de novo biosynthesis), it can be reduced to the deoxy form dGDP by the enzyme ribonucleoside diphosphate reductase. This enzyme can only accept ribonucleoside diphosphates, and are inacative with the mono- or triphosphate forms. dGDP is phosphorylated to the DNA precursor dGTP by the broad-substrate range nucleoside diphosphate kinase. This pathway is universal, and is found in archaea, bacteria, plants, fungi and animals.
